One subsystem of EMBL GEMs Idiomarina salinarum ISL 52, a genome-scale metabolic model of Idiomarina salinarum ISL 52: 40 reactions and 38 genes.
The model file names no subsystems; reactions are grouped by the subsystem or pathway that their identifiers have in BiGG, VMH, KEGG or MetaCyc, so a group may be only a fragment of its pathway.

1. 5-dehydro-D-gluconate reductase, EC 1.1.1.69
   5-Dehydro-D-gluconate + H+ + Nicotinamide adenine dinucleotide phosphate - reduced ⇌ D-Gluconate + Nicotinamide adenine dinucleotide phosphate  (cytosol)
   Genes: WP_034776931.1

2. Arabinose-5-phosphate isomerase, EC 5.3.1.13
   D-Ribulose 5-phosphate ⇌ D-Arabinose 5-phosphate  (cytosol)
   Genes: WP_034773333.1

3. N-acetylmuramate 6-phosphate hydrolase, EC 4.2.1.126
   N-acetylmuramate 6-phosphate + H2O → N-Acetyl-D-glucosamine 6-phosphate + D-Lactate  (cytosol)

4. Alcohol dehydrogenase (glycerol), EC 1.1.1.72
   D-Glyceraldehyde + H+ + Nicotinamide adenine dinucleotide - reduced ⇌ Glycerol + Nicotinamide adenine dinucleotide  (cytosol)
   Genes: WP_034774817.1

5. Allantoate amidohydrolase, EC 3.5.3.9
   Allantoate + 2 H+ + 2 H2O → CO2 + 2 Ammonium + (-)-Ureidoglycolate  (cytosol)
   Genes: WP_034775642.1

6. L-fucose isomerase, EC 5.3.1.3
   D Arabinose ⇌ D-Ribulose  (cytosol)
   Genes: WP_034774186.1

7. 3,5-cyclic-nucleotide phosphodiesterase
   H2O + Cyclic diguanosine monophosphate → H+ + 5-Phosphoguanylyl(3->5)guanosine  (cytosol)
   Genes: WP_034773458.1 or WP_034773899.1 or WP_034775502.1 or WP_034775991.1 or WP_034775994.1 or WP_034776904.1 or WP_051986068.1 or WP_051986253.1 or WP_084694000.1 or WP_084694012.1

8. Cytidine hydrolase, EC 3.2.2.8
   Cytidine + H2O → Cytosine + D-Ribose  (cytosol)

9. Ribokinase, EC 2.7.1.15
   ATP + D-Ribose → ADP + H+ + Alpha-D-Ribose 5-phosphate  (cytosol)
   Genes: WP_034773506.1

10. Phosphopentomutase, EC 5.4.2, 5.4.2.2, 5.4.2.7
   Alpha-D-Ribose 1-phosphate ⇌ Alpha-D-Ribose 5-phosphate  (cytosol)
   Genes: WP_034777116.1

11. Diacetylchitobiose-6-phosphate hydrolase
   Diacetylchitobiose-6-phosphate + H2O → N-Acetyl-D-glucosamine + N-Acetyl-D-glucosamine 6-phosphate  (cytosol)

12. D(-)-tartrate dehydratase, EC 4.2.1.81
   D-tartrate → H2O + Oxaloacetate  (cytosol)

13. 2-methylcitrate synthase, EC 2.3.3.5
   H2O + Oxaloacetate + Propanoyl-CoA → 2-Methylcitrate + Coenzyme A + H+  (cytosol)
   Genes: WP_034774654.1

14. 2-methylcitrate dehydratase, EC 4.2.1.79
   2-Methylcitrate → Cis-2-Methylaconitate + H2O  (cytosol)
   Genes: WP_034774287.1

15. 2-methylisocitrate dehydratase, EC 4.2.1.99
   Cis-2-Methylaconitate + H2O ⇌ Methylisocitrate  (cytosol)
   Genes: WP_034773467.1 or WP_034774806.1 or WP_034775043.1

16. Methylisocitrate lyase, EC 4.1.3.30
   Methylisocitrate ⇌ Pyruvate + Succinate  (cytosol)
   Genes: WP_034774655.1

17. 3-oxoacid CoA-transferase (Succinyl-CoA: 3-methylbutanoate)
   Succinyl-CoA + 3-Methylbutanoic acid ⇌ Succinate + Isovaleryl-CoA  (cytosol)
   Genes: WP_034776178.1

18. 4-methyl-2-oxopentaoate dehydrogenase (ferredoxin)
   4-Methyl-2-oxopentanoate + Coenzyme A + Ferredoxin (oxidized form 4:2) ⇌ CO2 + H+ + Isovaleryl-CoA + Ferredoxin (reduced form 4:2)  (cytosol)

19. Fatty acid oxidation (Butanoyl-CoA )
   Butanoyl-CoA + Flavin adenine dinucleotide oxidized + H2O + Nicotinamide adenine dinucleotide → Acetoacetyl-CoA + Flavin adenine dinucleotide reduced + H+ + Nicotinamide adenine dinucleotide - reduced  (cytosol)
   Genes: WP_034775430.1 and WP_034777222.1

20. Beta-fructofuranosidase, EC 3.2.1.26
   H2O + Sucrose 6-phosphate → D-Fructose + D-Glucose 6-phosphate  (cytosol)

21. Hexokinase (D-fructose:ATP), EC 2.7.1.4
   ATP + D-Fructose → ADP + D-Fructose 6-phosphate + H+  (cytosol)
   Genes: WP_034773506.1

22. Phosphoglucomutase, EC 5.4.2.5
   D-Glucose 1-phosphate ⇌ D-Glucose 6-phosphate  (cytosol)
   Genes: WP_034774705.1

23. Fructose-1-phosphate kinase, EC 2.7.1.56
   ATP + D-Fructose 1-phosphate → ADP + D-Fructose 1,6-bisphosphate + H+  (cytosol)

24. Glycerol-2-phosphate phosphatase, EC 3.1.3.19
   Glycerol 2-phosphate + H2O → Glycerol + Phosphate  (cytosol)
   Genes: WP_034773562.1

25. Glycerol-3-phosphate dehydrogenase (NADP), EC 1.1.1.94
   Glycerol 3-phosphate + Nicotinamide adenine dinucleotide phosphate ⇌ Dihydroxyacetone phosphate + H+ + Nicotinamide adenine dinucleotide phosphate - reduced  (cytosol)
   Genes: WP_034775169.1

26. Alkaline phosphatase, EC 3.1.3.2
   Dihydroxyacetone phosphate + H2O → Dihydroxyacetone + Phosphate  (cytosol)
   Genes: WP_084694044.1

27. Tagatose-bisphosphate aldolase, EC 4.1.2.40
   D-Tagatose 1,6-biphosphate ⇌ Dihydroxyacetone phosphate + Glyceraldehyde 3-phosphate  (cytosol)

28. Galactitol-1-phosphate dehydrogenase, EC 1.1.1.251, 1.1.1.
   Galactitol 1-phosphate + Nicotinamide adenine dinucleotide ⇌ H+ + Nicotinamide adenine dinucleotide - reduced + D-Tagatose 6-phosphate  (cytosol)

29. Phosphofructokinase, EC 2.7.1.56
   ATP + D-Tagatose 6-phosphate → ADP + H+ + D-Tagatose 1,6-biphosphate  (cytosol)
   Genes: WP_034776968.1

30. Lacaldehyde reductase (S-propane-1,2-diol forming), EC 1.1.1.77
   H+ + L-Lactaldehyde + Nicotinamide adenine dinucleotide - reduced ⇌ (S)-Propane-1,2-diol + Nicotinamide adenine dinucleotide  (cytosol)
   Genes: WP_034776546.1

31. Malate decarboxylating oxidoreductase (decarboxylating), EC 1.1.1.83
   D-Malate + Nicotinamide adenine dinucleotide → CO2 + Nicotinamide adenine dinucleotide - reduced + Pyruvate  (cytosol)

32. Phosphoglycolate phosphatase, EC 3.1.3.18
   2-Phosphoglycolate + H2O → Glycolate + Phosphate  (cytosol)
   Genes: WP_034774256.1 or WP_034774554.1

33. Phosphomannomutase, EC 5.4.2.8
   D-Mannose 1-phosphate ⇌ D-Mannose 6-phosphate  (cytosol)
   Genes: WP_034773678.1

34. Propanal:ferredoxin oxidoreductase
   H2O + Propanal + Ferredoxin (oxidized form 4:2) → 3 H+ + Propionate (n-C3:0) + Ferredoxin (reduced form 4:2)  (cytosol)

35. Acetate-CoA ligase (ADP-forming), EC 6.2.1.13
   ATP + Coenzyme A + Propionate (n-C3:0) → ADP + Phosphate + Propanoyl-CoA  (cytosol)
   Genes: WP_034773699.1

36. Phosphopentomutase 2 (deoxyribose), EC 5.4.2.7
   2-Deoxy-D-ribose 1-phosphate ⇌ 2-Deoxy-D-ribose 5-phosphate  (cytosol)
   Genes: WP_034777116.1

37. Deoxyribose-phosphate aldolase, EC 4.1.2.4
   2-Deoxy-D-ribose 5-phosphate → Acetaldehyde + Glyceraldehyde 3-phosphate  (cytosol)
   Genes: WP_084694126.1

38. Aldehyde dehydrogenase (acetaldehyde, NAD), EC 1.2.1.5
   Acetaldehyde + H2O + Nicotinamide adenine dinucleotide → Acetate + 2 H+ + Nicotinamide adenine dinucleotide - reduced  (cytosol)
   Genes: WP_034776546.1

39. Alpha,alpha-trehalase (periplasm), EC 3.2.1.28
   H2O + Trehalose → 2 D-Glucose  (periplasm)

40. UDPglucose 4-epimerase, EC 5.1.3.2
   UDPglucose ⇌ UDPgalactose  (cytosol)
   Genes: WP_034773649.1

Genes: WP_034776931.1, WP_034773333.1, WP_034773699.1, WP_034774817.1, WP_034776546.1, WP_084694044.1, WP_034775642.1, WP_034774186.1, WP_034773458.1, WP_034773899.1, WP_034775502.1, WP_034775991.1, WP_034775994.1, WP_034776904.1, WP_051986068.1, WP_051986253.1, WP_084694000.1, WP_084694012.1, WP_084694126.1, WP_034775430.1, WP_034777222.1, WP_034773562.1, WP_034775169.1, WP_034773506.1, WP_034774287.1, WP_034774655.1, WP_034774654.1, WP_034773467.1, WP_034774806.1, WP_034775043.1, WP_034776178.1, WP_034776968.1, WP_034774256.1, WP_034774554.1, WP_034774705.1, WP_034773678.1, WP_034777116.1, WP_034773649.1

Subsystem: Alternate Carbon Metabolism